# Biosynthesis of vancomycin group antibiotics - Paucibacter sp. KCTC 42545
KEGG pathway pkt01055
Organism: Paucibacter sp. KCTC 42545 (Prokaryotes > Bacteria > Betaproteobacteria > Roseateles)
Genes are placed on KEGG's reference pathway by orthology. The organism may not use every step.
Only part of this genome's gene assignments is listed here.
Class: Metabolism > Metabolism of terpenoids and polyketides

Reactions:
  dTDP-glucose => dTDP-4-oxo-6-deoxy-D-glucose. dTDP-glucose <=> dTDP-4-oxo-6-deoxy-D-glucose + H2O (R06513, EC 4.2.1.46). Catalysed by dTDP-glucose 4,6-dehydratase: AT984_02100, AT984_13545.
  (S)-4-Hydroxymandelate => 4-Hydroxyphenylglyoxylate. (S)-4-Hydroxymandelate + Oxygen <=> 4-Hydroxyphenylglyoxylate + Hydrogen peroxide (R06633, EC 1.1.3.46). Catalysed by 4-hydroxymandelate oxidase: AT984_17325.
